Biotin metabolism - Thermotoga maritima MSB8
KEGG pathway tmw00780
Organism: Thermotoga maritima MSB8 (Prokaryotes > Bacteria > Thermotogota > Thermotoga)
Genes are placed on KEGG's reference pathway by orthology. The organism may not use every step.
Class: Metabolism > Metabolism of cofactors and vitamins

Biotin (vitamin H or vitamin B7) is the essential cofactor of biotin-dependent carboxylases, such as pyruvate carboxylase and acetyl-CoA carboxylase. Mammals cannot synthesize biotin, while in bacteria, fungi, and plants it is synthesized from pimelate thioester through different pathways. In E. coli and many organisms, pimelate thioester is derived from malonyl-ACP. The pathway starts with the methylation to malonyl-ACP methyl ester, followed by the fatty acid chain elongation cycle to form pimeloyl-ACP methyl ester, which is then demethylated to form pimeloyl-ACP. Pimeloyl-ACP is converted to biotin through the final four steps in the biotin bicyclic ring assembly, which are conserved among biotin-producing organisms. In B. subtilis, biotin is derived from pimeloyl-ACP formed by oxidative cleavage of long-chain acyl-ACPs. Some bacteria synthesize biotin from pimeloyl-CoA derived from pimelate. Biotin is covalently attached to biotin-dependent carboxylase by biotin protein ligase, also known as holocarboxylase synthase in mammals, to form an active holocarboxylase. After degradation of the biotinylated carboxylase into biocytin, it is further degraded by biotinidase to release free biotin, which is recycled in holocarboxylase synthesis. Biotin is catabolized by beta-oxidation of the valeric acid side chain or oxidation of sulfur in the heterocyclic ring.

Pimeloyl-ACP biosynthesis, BioC-BioH pathway, malonyl-ACP => pimeloyl-ACP (module M00572, partly present):
(1) Malonyl-[acyl-carrier protein] => Malonyl-[acp] methyl ester. Reaction R09543. No gene is listed for this step.
(2) Malonyl-[acp] methyl ester => 3-Ketoglutaryl-[acp] methyl ester. Malonyl-[acp] methyl ester + Malonyl-[acyl-carrier protein] <=> 3-Ketoglutaryl-[acp] methyl ester + CO2 + Acyl-carrier protein (R10115, EC 2.3.1.179). Catalysed by 3-oxoacyl-[acyl-carrier-protein] synthase II: THMA_0821.
(3) 3-Ketoglutaryl-[acp] methyl ester => 3-Hydroxyglutaryl-[acp] methyl ester. 3-Ketoglutaryl-[acp] methyl ester + NADPH + H+ <=> 3-Hydroxyglutaryl-[acp] methyl ester + NADP+ (R10116, EC 1.1.1.100). Catalysed by 3-oxoacyl-[acyl-carrier protein] reductase: THMA_1766, THMA_1194.
(4) 3-Hydroxyglutaryl-[acp] methyl ester => Enoylglutaryl-[acp] methyl ester. 3-Hydroxyglutaryl-[acp] methyl ester <=> Enoylglutaryl-[acp] methyl ester + H2O (R10117, EC 4.2.1.59). Catalysed by 3-hydroxyacyl-[acyl-carrier-protein] dehydratase: THMA_0820.
(5) Enoylglutaryl-[acp] methyl ester => Glutaryl-[acp] methyl ester. Reaction R10118. No gene is listed for this step.
(6) Glutaryl-[acp] methyl ester => 3-Ketopimeloyl-[acp] methyl ester. Glutaryl-[acp] methyl ester + Malonyl-[acyl-carrier protein] <=> 3-Ketopimeloyl-[acp] methyl ester + CO2 + Acyl-carrier protein (R10119, EC 2.3.1.179). Catalysed by 3-oxoacyl-[acyl-carrier-protein] synthase II: THMA_0821.
(7) 3-Ketopimeloyl-[acp] methyl ester => 3-Hydroxypimeloyl-[acp] methyl ester. 3-Ketopimeloyl-[acp] methyl ester + NADPH + H+ <=> 3-Hydroxypimeloyl-[acp] methyl ester + NADP+ (R10120, EC 1.1.1.100). Catalysed by 3-oxoacyl-[acyl-carrier protein] reductase: THMA_1766, THMA_1194.
(8) 3-Hydroxypimeloyl-[acp] methyl ester => Enoylpimeloyl-[acp] methyl ester. 3-Hydroxypimeloyl-[acp] methyl ester <=> Enoylpimeloyl-[acp] methyl ester + H2O (R10121, EC 4.2.1.59). Catalysed by 3-hydroxyacyl-[acyl-carrier-protein] dehydratase: THMA_0820.
(9) Enoylpimeloyl-[acp] methyl ester => Pimeloyl-[acyl-carrier protein] methyl ester. Reaction R10122. No gene is listed for this step.
(10) Pimeloyl-[acyl-carrier protein] methyl ester => Pimeloyl-[acyl-carrier protein]. Reaction R09725. No gene is listed for this step.

Further reactions:
  Dethiobiotin => Biotin. Dethiobiotin + Sulfur donor + 2 S-Adenosyl-L-methionine + 2 e- + 2 H+ <=> Biotin + 2 L-Methionine + 2 5'-Deoxyadenosine (R01078, EC 2.8.1.6). Catalysed by biotin synthase: THMA_1294.
  Biotin => Biotinyl-5'-AMP. ATP + Biotin <=> Diphosphate + Biotinyl-5'-AMP (R01074, EC 6.3.4.15). Catalysed by BirA family transcriptional regulator, biotin operon repressor / biotin---[acetyl-CoA-carboxylase] ligase: THMA_0231.
  Biotinyl-5'-AMP => Holo-[carboxylase]. Biotinyl-5'-AMP + Apo-[carboxylase] <=> AMP + Holo-[carboxylase] (R05145, EC 6.3.4.15). Catalysed by BirA family transcriptional regulator, biotin operon repressor / biotin---[acetyl-CoA-carboxylase] ligase: THMA_0231.
